S-adenosyl-L-methionine cycle

Organism: Musa acuminata
Source: Plant Reactome R-MAC-1119501; GO: L-methionine cycle (GO:0033353)

Inferred computationally, by protein orthology, from the curated rice pathway; names of forms and residue numbers follow that pathway's proteins.

Part of: Amino acid metabolism

Steps in order:

Step 1. Adenosylhomocysteinase
Inputs: AdoHcy + H2O
Outputs: LHCYS + Ade-Rib
Location: cytosol
Catalyst: Homologues of adenosylhomocysteinase (LOC_OS11G26850.1), adenosylhomocysteinase activity (EC 3.13.2.1)
Where:
  AdoHcy = S-adenosyl-L-homocysteine zwitterion
  LHCYS = L-homocysteine
  Ade-Rib = adenosine
  Homologues of adenosylhomocysteinase (LOC_OS11G26850.1) = any of Ma08_g16380, Ma06_g08140, Ma09_g01600
Followed by: step 2

Step 2. 5-methyltetrahydropteroyltriglutamate--homocysteine S-methyltransferase
Inputs: LHCYS + 5-methyltetrahydropteroyltri-L-glutamate
Outputs: L-Met + tetrahydropteroyltri-L-glutamate
Location: cytosol
Catalyst: Homologues of 5-methyltetrahydropteroyltriglutamate--homocysteine methyltransferase (LOC_OS12G42876.1), 5-methyltetrahydropteroyltriglutamate-homocysteine S-methyltransferase activity (EC 2.1.1.14)
Where:
  5-methyltetrahydropteroyltri-L-glutamate = 5-methyltetrahydropteroyltri-L-glutamic acid
  L-Met = L-methionine zwitterion
  tetrahydropteroyltri-L-glutamate = tetrahydropteroyltri-L-glutamic acid
  Homologues of 5-methyltetrahydropteroyltriglutamate--homocysteine methyltransferase (LOC_OS12G42876.1) = any of Ma05_g02670, Ma07_g01550, Ma04_g28070, Ma04_g29240
Follows, from another pathway: cystathionine beta-lyase (in Methionine biosynthesis II)
Followed by: step 3

Step 3. Methionine adenosyltransferase
Inputs: L-Met + ATP + H2O
Outputs: AdoMet + Pi + PPi
Location: cytosol
Catalyst: Homologues of S-adenosylmethionine synthetase (LOC_OS05G04510.1), methionine adenosyltransferase activity (EC 2.5.1.6)
Where:
  AdoMet = S-adenosyl-L-methionine zwitterion
  Homologues of S-adenosylmethionine synthetase (LOC_OS05G04510.1) = any of Ma05_g23390, Ma07_g02100, Ma01_g09270, Ma08_g06060, Ma03_g08390, Ma02_g09900, Ma03_g12530, Ma01_g06520
Leads on, in another pathway, to: 1-aminocyclopropane-1-carboxylate synthase (in Methionine salvage pathway)

Participating genes (15): Ma01_g06520, Ma01_g09270, Ma02_g09900, Ma03_g08390, Ma03_g12530, Ma04_g28070, Ma04_g29240, Ma05_g02670, Ma05_g23390, Ma06_g08140, Ma07_g01550, Ma07_g02100, Ma08_g06060, Ma08_g16380, Ma09_g01600